# Aldosterone-regulated sodium reabsorption - Loxodonta africana (African savanna elephant)
KEGG pathway lav04960
Organism: Loxodonta africana (African savanna elephant) (Eukaryotes > Animals > Mammals > Proboscidea)
Genes are placed on KEGG's reference pathway by orthology. The organism may not use every step.
Class: Organismal Systems > Excretory system

## Interactions and regulation (reference wiring, genes placed by orthology)
- Key: -> activation, -| inhibition, => induced expression, =| repressed expression, --- binding, -+- dissociation, ..> indirect effect, -/- lost interaction, ... state change.
- Cortisol -> NR3C2
- NR3C2 => SCNN1A/SCNN1B/SCNN1G; SGK1; KRAS; ATP1A1 group (ATP1A1, ATP1A3, ATP1A2, ATP1B3, ATP1B4, ATP1B2, ATP1B1, FXYD2, 100667801 [ATP1A])
- SGK1 -> KCNJ1
- SGK1 -| NEDD4L (phosphorylation)
- NEDD4L ubiquitinates SCNN1A/SCNN1B/SCNN1G
- KRAS -> PIK3R1 group (PIK3R1, PIK3R2, PIK3R3, PIK3CA, PIK3CB, PIK3CD) (indirect effect)
- PIK3R1 group -> Phosphatidylinositol-3,4,5-trisphosphate
- Phosphatidylinositol-3,4,5-trisphosphate -> PDPK1
- PDPK1 -> SGK1 (phosphorylation)
- Aldosterone -> NR3C2
- SFN --- NEDD4L
- INS -> INSR
- INSR -> IRS1
- IRS1 -> PIK3R1 group
- IGF1 -> INSR

## Genes
- HSD11B2 (100660892): corticosteroid 11-beta-dehydrogenase isozyme 2 [K00071; EC 1.1.1.-]
- PIK3CA (100657948): phosphatidylinositol 4,5-bisphosphate 3-kinase catalytic subunit alpha isoform [K00922; EC 2.7.1.153]
- PIK3CB (100658340): phosphatidylinositol 4,5-bisphosphate 3-kinase catalytic subunit beta isoform isoform X1 [K00922; EC 2.7.1.153]
- PIK3CD (100666266): phosphatidylinositol 4,5-bisphosphate 3-kinase catalytic subunit delta isoform [K00922; EC 2.7.1.153]
- FXYD2 (111752838): sodium/potassium-transporting ATPase subunit gamma [K01538]
- ATP1A1 (100661428): sodium/potassium-transporting ATPase subunit alpha-1 [K01539; EC 7.2.2.13]
- 100667801: sodium/potassium-transporting ATPase subunit alpha-4 [K01539; EC 7.2.2.13]
- ATP1A3 (100668326): LOW QUALITY PROTEIN: sodium/potassium-transporting ATPase subunit alpha-3 [K01539; EC 7.2.2.13]
- ATP1A2 (100674070): sodium/potassium-transporting ATPase subunit alpha-2 [K01539; EC 7.2.2.13]
- ATP1B3 (100655666): sodium/potassium-transporting ATPase subunit beta-3 [K01540]
- ATP1B4 (100660792): protein ATP1B4 isoform X2 [K01540]
- ATP1B2 (100668753): sodium/potassium-transporting ATPase subunit beta-2 [K01540]
- ATP1B1 (100676526): sodium/potassium-transporting ATPase subunit beta-1 [K01540]
- PIK3R1 (100653731): phosphatidylinositol 3-kinase regulatory subunit alpha isoform X1 [K02649]
- PIK3R2 (100665045): phosphatidylinositol 3-kinase regulatory subunit beta [K02649]
- PIK3R3 (100675496): phosphatidylinositol 3-kinase regulatory subunit gamma [K02649]
- PRKCA (100665537): protein kinase C alpha type isoform X1 [K02677; EC 2.7.11.13]
- MAPK3 (100658240): mitogen-activated protein kinase 3 [K04371; EC 2.7.11.24]
- MAPK1 (100665157): mitogen-activated protein kinase 1 [K04371; EC 2.7.11.24]
- INS (100661112): insulin [K04526]
- INSR (100668116): LOW QUALITY PROTEIN: insulin receptor [K04527; EC 2.7.10.1]
- SCNN1A (100672430): amiloride-sensitive sodium channel subunit alpha [K04824]
- SCNN1B (100673712): amiloride-sensitive sodium channel subunit beta [K04825]
- SCNN1G (100673417): amiloride-sensitive sodium channel subunit gamma [K04827]
- KCNJ1 (100656041): ATP-sensitive inward rectifier potassium channel 1 [K04995]
- IGF1 (100664710): insulin-like growth factor I isoform X1 [K05459]
- PDPK1 (100660030): 3-phosphoinositide-dependent protein kinase 1 isoform X1 [K06276; EC 2.7.11.1]
- SFN (100676629): 14-3-3 protein sigma [K06644]
- KRAS (100661512): GTPase KRas isoform X2 [K07827]
- NR3C2 (100661181): LOW QUALITY PROTEIN: mineralocorticoid receptor [K08555]
- SGK1 (100666881): serine/threonine-protein kinase Sgk1 isoform X2 [K13302; EC 2.7.11.1]
- NEDD4L (100664158): E3 ubiquitin-protein ligase NEDD4-like isoform X7 [K13305; EC 2.3.2.26]
- NHERF2 (100671494): Na(+)\/H(+) exchange regulatory cofactor NHE-RF2 [K13358]
- IRS1 (100664968): insulin receptor substrate 1 [K16172]
- PRKCB (100672078): LOW QUALITY PROTEIN: protein kinase C beta type [K19662; EC 2.7.11.13]
- PRKCG (100671733): LOW QUALITY PROTEIN: protein kinase C gamma type [K19663; EC 2.7.11.13]
